L-methionine biosynthesis via de novo pathway in Stackebrandtia endophytica

Class: Amino-acid biosynthesis. Proteins placed by automatic annotation (unreviewed entries).

Sub-pathway: L-homoserine from L-aspartate
Step 1 of 3: aspartate kinase (EC 2.7.2.4). Genes: FB566_2421 (A0A543AWE8)
  L-aspartate + ATP = 4-phospho-L-aspartate + ADP [RHEA:23776]
Step 2 of 3: aspartate-semialdehyde dehydrogenase (EC 1.2.1.11). Genes: asd (FB566_2420, A0A543AWB8)
  L-aspartate 4-semialdehyde + phosphate + NADP(+) = 4-phospho-L-aspartate + NADPH + H(+) [RHEA:24284]
Step 3 of 3: homoserine dehydrogenase (EC 1.1.1.3). Genes: FB566_1376 (A0A543ATE9)
  L-homoserine + NAD(+) = L-aspartate 4-semialdehyde + NADH + H(+) [RHEA:15757]
  L-homoserine + NADP(+) = L-aspartate 4-semialdehyde + NADPH + H(+) [RHEA:15761]

Sub-pathway: L-methionine from L-homocysteine (MetH route)
Step 1 of 1: methionine synthase (EC 2.1.1.13). Genes: FB566_0573 (A0A543AR66)
  (6S)-5-methyl-5,6,7,8-tetrahydrofolate + L-homocysteine = (6S)-5,6,7,8-tetrahydrofolate + L-methionine [RHEA:11172]
